Organism: Clavibacter lycopersici. Proteins placed by automatic annotation (unreviewed entries).

Sub-pathway: D-glyceraldehyde 3-phosphate and acetaldehyde from 2-deoxy-alpha-D-ribose 1-phosphate
Step 2 of 2: deoxyribose-phosphate aldolase (EC 4.1.2.4). Genes: deoC (DZG00_13175, A0A399SYL5)
  2-deoxy-D-ribose 5-phosphate = D-glyceraldehyde 3-phosphate + acetaldehyde [RHEA:12821]

Pathway: 2-deoxy-D-ribose 1-phosphate degradation (carbohydrate degradation) in Clavibacter lycopersici.
